ABC transporters - Planococcus antarcticus
KEGG pathway pana02010
Organism: Planococcus antarcticus (Prokaryotes > Bacteria > Bacilli > Planococcus)
The steps and any description are KEGG's general ones. This genome's genes are matched to them by orthology.
Class: Environmental Information Processing > Membrane transport

The ATP-binding cassette (ABC) transporters form one of the largest known protein families, and are widespread in bacteria, archaea, and eukaryotes. They couple ATP hydrolysis to active transport of a wide variety of substrates such as ions, sugars, lipids, sterols, peptides, proteins, and drugs. The structure of a prokaryotic ABC transporter usually consists of three components; typically two integral membrane proteins each having six transmembrane segments, two peripheral proteins that bind and hydrolyze ATP, and a periplasmic (or lipoprotein) substrate-binding protein. Many of the genes for the three components form operons as in fact observed in many bacterial and archaeal genomes. On the other hand, in a typical eukaryotic ABC transporter, the membrane spanning protein and the ATP-binding protein are fused, forming a multi-domain protein with the membrane-spanning domain (MSD) and the nucleotide-binding domain (NBD).

## Interactions and regulation (reference wiring, genes placed by orthology)
- Orthophosphate is linked to the complex of BBH88_13165 [pstB] + BBH88_13170 [pstA] + BBH88_13175 [pstC] + BBH88_13180 [pstS] (relation type not given).
- L-Glutamine is linked to the complex of BBH88_00925 [glnQ] + BBH88_00930 [glnP] + BBH88_00935 [glnH] (relation type not given).
- Orthophosphoric monoester is linked to the complex of BBH88_04260 [phnC]/BBH88_17010 [phnC] + BBH88_04265 [phnE]/BBH88_04270 [phnE]/BBH88_17005 [phnE] + BBH88_04255 [phnD]/BBH88_17000 [phnD] (relation type not given).
- Teichoic acid is linked to the complex of BBH88_07900 [tagH] + BBH88_07895 [tagG] (relation type not given).
- Spermidine/Putrescine is linked to the complex of BBH88_08895 [potA] + BBH88_08890 [potB] + BBH88_08885 [potC] + BBH88_08880 [potD] (relation type not given).
- Fe3+ is linked to the complex of BBH88_08045 [afuC]/BBH88_11685 [afuC] + BBH88_08050 [afuB] + BBH88_08055 [afuA]/BBH88_11675 [afuA] (relation type not given).
- Molybdate is linked to the complex of BBH88_05045 [modC] + BBH88_05040 [modB] + BBH88_05035 [modA] (relation type not given).
- L-Cystine is linked to the complex of BBH88_01775 [tcyC]/BBH88_06580 [tcyC] + BBH88_01780 [tcyB]/BBH88_06585 [tcyB]/BBH88_09365 [tcyB] + BBH88_01715 [tcyA] group (BBH88_01715 [tcyA], BBH88_01790 [tcyA], BBH88_06590 [tcyA], BBH88_09370 [tcyA]) (relation type not given).
- L-Arginine/L-Lysine/L-Histidine is linked to the complex of BBH88_08090 [artP] + BBH88_08085 [artQ] + BBH88_08080 [artR] (relation type not given).
- Maltose/Maltodextrin is linked to BBH88_18045 [msmX] (relation type not given).
- Betaine/Choline/L-Proline is linked to the complex of BBH88_17305 [proV] + BBH88_17300 [proW] + BBH88_17295 [proX]/BBH88_18355 [proX] (relation type not given).
- Betaine/Choline/L-Proline is linked to the complex of BBH88_00530 [opuA]/BBH88_04680 [opuA]/BBH88_17320 [opuA] + BBH88_00525 [opuBD] group (BBH88_00525 [opuBD], BBH88_04675 [opuBD], BBH88_04685 [opuBD], BBH88_17315 [opuBD]) + BBH88_00520 [opuC] group (BBH88_00520 [opuC], BBH88_04690 [opuC], BBH88_11505 [opuC], BBH88_17310 [opuC]) (relation type not given).
- Galactose oligosaccharide/Cyclomaltodextrin/Maltodextrin is linked to BBH88_18045 [msmX] (relation type not given).
- Melibiose/Raffinose/Isomaltotriose is linked to the complex of BBH88_18045 [msmX] + BBH88_01555 [msmG] + BBH88_01550 [msmF] + BBH88_01545 [msmE] (relation type not given).
- Lactose/L-Arabinose is linked to the complex of BBH88_17895 [lacG] + BBH88_17900 [lacF] + BBH88_17905 [lacE] (relation type not given).
- Mannitol/D-Sorbitol is linked to BBH88_18045 [msmX] (relation type not given).
- D-Methionine is linked to the complex of BBH88_05520 [metN]/BBH88_06265 [metN]/BBH88_15390 [metN] + BBH88_05525 [metI]/BBH88_06260 [metI]/BBH88_15385 [metI] + BBH88_05530 [metQ]/BBH88_06255 [metQ]/BBH88_15380 [metQ] (relation type not given).
- Sucrose/Maltose/alpha,alpha-Trehalose is linked to BBH88_18045 [msmX] (relation type not given).
- Oligopeptide is linked to the complex of BBH88_08545 [oppF] + BBH88_01745 [oppD]/BBH88_08540 [oppD] + BBH88_01750 [oppC]/BBH88_08535 [oppC] + BBH88_01755 [oppB]/BBH88_08530 [oppB] + BBH88_01760 [oppA]/BBH88_08525 [oppA] (relation type not given).
- Nickel(2+) is linked to the complex of BBH88_13360 [nikE] + BBH88_13365 [nikD] + BBH88_13370 [nikC] + BBH88_13375 [nikB] + BBH88_13380 [nikA] (relation type not given).
- Cellobiose is linked to BBH88_18045 [msmX] (relation type not given).
- alpha-1,5-L-Arabinobiose/alpha-1,5-L-Arabinotriose/alpha-1,5-L-Arabinotetraose is linked to BBH88_18045 [msmX] (relation type not given).
- Chitobiose is linked to BBH88_18045 [msmX] (relation type not given).
- Manganese is linked to BBH88_10535 [mntB] (relation type not given).
- D-Glucose/D-Mannose is linked to BBH88_18045 [msmX] (relation type not given).
- Adenosine/Inosine/Uridine is linked to the complex of BBH88_09745 [bmpA] + BBH88_09760 [nupC] + BBH88_09750 [nupA] + BBH88_09755 [nupB] (relation type not given).
- Zinc cation is linked to the complex of BBH88_12570 [znuC]/BBH88_13230 [znuC] + BBH88_12565 [znuB]/BBH88_13225 [znuB] + BBH88_04045 [znuA] group (BBH88_04045 [znuA], BBH88_11090 [znuA], BBH88_12575 [znuA], BBH88_14945 [znuA]) (relation type not given).
- D-Xylose is linked to BBH88_18285 [xylF] (relation type not given).
- AI-2/D-Ribose/D-Xylose is linked to BBH88_18300 [rbsB] (relation type not given).
- Biotin is linked to BBH88_12505 [bioY]/BBH88_16785 [bioY] (relation type not given).
- Biotin is linked to the complex of BBH88_02235 [ecfT]/BBH88_11045 [ecfT] + BBH88_02245 [ecfA1] + BBH88_12505 [bioY]/BBH88_16785 [bioY] + BBH88_02240 [ecfA2] (relation type not given).

## Genes
- BBH88_05035: molybdate ABC transporter substrate-binding protein [K02020]
- BBH88_05040: molybdenum ABC transporter permease subunit [K02018]
- BBH88_05045: ABC transporter [K02017; EC 7.3.2.5]
- BBH88_08055: Fe(3+) ABC transporter substrate-binding protein [K02012]
- BBH88_11675: ABC transporter substrate-binding protein [K02012]
- BBH88_08050: iron ABC transporter [K02011]
- BBH88_08045: ABC transporter [K02010; EC 7.2.2.7]
- BBH88_11685: transporter [K02010; EC 7.2.2.7]
- BBH88_08880: spermidine/putrescine ABC transporter substrate-binding protein [K11069]
- BBH88_08885: spermidine/putrescine ABC transporter permease PotC [K11070]
- BBH88_08890: spermidine/putrescine ABC transporter permease [K11071]
- BBH88_08895: spermidine/putrescine ABC transporter ATP-binding protein [K11072; EC 7.6.2.11]
- BBH88_17295: glycine/betaine ABC transporter [K02002]
- BBH88_18355: glycine/betaine ABC transporter [K02002]
- BBH88_17300: glycine/betaine ABC transporter [K02001]
- BBH88_17305: glycine betaine/L-proline ABC transporter ATP-binding protein [K02000; EC 7.6.2.9]
- BBH88_00520: glycine/betaine ABC transporter substrate-binding protein [K05845]
- BBH88_04690: glycine/betaine ABC transporter substrate-binding protein [K05845]
- BBH88_11505: glycine/betaine ABC transporter substrate-binding protein [K05845]
- BBH88_17310: glycine/betaine ABC transporter substrate-binding protein [K05845]
- BBH88_00525: glycine/betaine ABC transporter [K05846]
- BBH88_04675: choline ABC transporter permease [K05846]
- BBH88_04685: ABC transporter permease [K05846]
- BBH88_17315: glycine/betaine ABC transporter [K05846]
- BBH88_00530: glycine/betaine ABC transporter ATP-binding protein [K05847; EC 7.6.2.9]
- BBH88_04680: glycine/betaine ABC transporter ATP-binding protein [K05847; EC 7.6.2.9]
- BBH88_17320: proline/glycine betaine ABC transporter ATP-binding protein [K05847; EC 7.6.2.9]
- BBH88_18045: sugar ABC transporter ATP-binding protein [K10112; EC 7.5.2.-]
- BBH88_01545: ABC transporter substrate-binding protein [K10117]
- BBH88_01550: ABC transporter permease [K10118]
- BBH88_01555: ABC transporter permease [K10119]
- BBH88_17905: ABC transporter substrate-binding protein [K10188]
- BBH88_17900: lactose ABC transporter permease [K10189]
- BBH88_17895: lactose ABC transporter permease [K10190]
- BBH88_18315: sugar ABC transporter substrate-binding protein [K10546]
- BBH88_18305: ABC transporter permease [K10547]
- BBH88_18310: ABC transporter ATP-binding protein [K10548; EC 7.5.2.-]
- BBH88_09745: BMP family ABC transporter substrate-binding protein [K07335]
- BBH88_09755: branched-chain amino acid ABC transporter permease [K23535]
- BBH88_09760: sugar ABC transporter permease [K23536]
- BBH88_09750: heme ABC transporter ATP-binding protein [K23537]
- BBH88_18300: sugar ABC transporter substrate-binding protein [K10439]
- BBH88_05975: D-ribose pyranase [K06726; EC 5.4.99.62]
- BBH88_18285: D-xylose ABC transporter substrate-binding protein [K10543]
- BBH88_13180: phosphate-binding protein [K02040]
- BBH88_13175: phosphate ABC transporter permease subunit PstC [K02037]
- BBH88_13170: phosphate ABC transporter, permease protein PstA [K02038]
- BBH88_13165: phosphate ABC transporter ATP-binding protein [K02036; EC 7.3.2.1]
- BBH88_04255: phosphonate ABC transporter substrate-binding protein [K02044]
- BBH88_17000: phosphonate ABC transporter substrate-binding protein [K02044]
- BBH88_04265: phosphonate ABC transporter, permease protein PhnE [K02042]
- BBH88_04270: phosphonate ABC transporter, permease protein PhnE [K02042]
- BBH88_17005: phosphonate ABC transporter, permease protein PhnE [K02042]
- BBH88_04260: phosphonate ABC transporter ATP-binding protein [K02041; EC 7.3.2.2]
- BBH88_17010: phosphonate ABC transporter ATP-binding protein [K02041; EC 7.3.2.2]
- BBH88_00935: glutamine ABC transporter substrate-binding protein [K10036]
- BBH88_00930: nickel transporter [K10037]
- BBH88_00925: peptide ABC transporter ATP-binding protein [K10038; EC 7.4.2.1]
- BBH88_01715: amino acid ABC transporter substrate-binding protein [K02424]
- BBH88_01790: amino acid ABC transporter substrate-binding protein [K02424]
- BBH88_06590: amino acid ABC transporter substrate-binding protein [K02424]
- BBH88_09370: amino acid ABC transporter substrate-binding protein [K02424]
- BBH88_01780: ABC transporter permease [K10009]
- BBH88_06585: cysteine ABC transporter permease [K10009]
- BBH88_09365: cysteine ABC transporter permease [K10009]
- BBH88_01775: ectoine/hydroxyectoine ABC transporter ATP-binding protein EhuA [K10010; EC 7.4.2.1]
- BBH88_06580: ectoine/hydroxyectoine ABC transporter ATP-binding protein EhuA [K10010; EC 7.4.2.1]
- BBH88_08090: ABC transporter substrate-binding protein [K23059]
- BBH88_08085: arginine ABC transporter permease [K17077]
- BBH88_08080: peptide ABC transporter ATP-binding protein [K23060; EC 7.4.2.1]
- BBH88_05530: hypothetical protein [K02073]
- BBH88_06255: methionine ABC transporter substrate-binding protein [K02073]
- BBH88_15380: methionine ABC transporter substrate-binding protein [K02073]
- BBH88_05525: methionine ABC transporter permease [K02072]
- BBH88_06260: methionine ABC transporter permease [K02072]
- BBH88_15385: methionine ABC transporter permease [K02072]
- BBH88_05520: methionine ABC transporter ATP-binding protein [K02071]
- BBH88_06265: phosphate ABC transporter ATP-binding protein [K02071]
- BBH88_15390: methionine ABC transporter ATP-binding protein [K02071]
- BBH88_01760: peptide ABC transporter substrate-binding protein [K15580]
- BBH88_08525: peptide ABC transporter substrate-binding protein [K15580]
- BBH88_01755: peptide ABC transporter permease [K15581]
- BBH88_08530: peptide ABC transporter permease [K15581]
- BBH88_01750: peptide ABC transporter permease [K15582]
- BBH88_08535: peptide ABC transporter permease [K15582]
- BBH88_01745: peptide ABC transporter ATP-binding protein [K15583]
- BBH88_08540: peptide ABC transporter ATP-binding protein [K15583]
- BBH88_08545: peptide ABC transporter ATP-binding protein [K10823]
- BBH88_13380: nickel ABC transporter, nickel/metallophore periplasmic binding protein [K15584]
- BBH88_13375: nickel ABC transporter permease subunit NikB [K15585]
- BBH88_13370: peptide ABC transporter permease [K15586]
- BBH88_13365: nickel import ATP-binding protein NikD [K15587; EC 7.2.2.11]
- BBH88_13360: peptide ABC transporter ATP-binding protein [K10824; EC 7.2.2.11]
- BBH88_10535: manganese ABC transporter permease [K19976]
- BBH88_04045: adhesin [K09815]
- BBH88_11090: adhesin [K09815]
- BBH88_12575: zinc ABC transporter substrate-binding protein [K09815]
- BBH88_14945: adhesin [K09815]
- BBH88_12565: zinc ABC transporter permease [K09816]
- BBH88_13225: metal ABC transporter permease [K09816]
- BBH88_12570: zinc ABC transporter ATP-binding protein [K09817; EC 7.2.2.20]
- BBH88_13230: zinc ABC transporter ATP-binding protein [K09817; EC 7.2.2.20]
- BBH88_12505: BioY family transporter [K03523]
- BBH88_16785: BioY family transporter [K03523]
- BBH88_02235: cobalt ABC transporter permease [K16785]
- BBH88_11045: cobalt transporter [K16785]
- BBH88_02245: energy-coupling factor transporter ATPase [K16786; EC 7.-.-.-]
- BBH88_02240: energy-coupling factor ABC transporter ATP-binding protein [K16787; EC 7.-.-.-]
- BBH88_07895: teichoic acid ABC transporter permease [K09692]
- BBH88_07900: teichoic acid export protein ATP-binding subunit [K09693; EC 7.5.2.4]
- BBH88_08370: cell division protein FtsX [K09811]
- BBH88_08365: cell division ATP-binding protein FtsE [K09812]
- BBH88_15890: multidrug ABC transporter permease/ATP-binding protein [K18889]
- BBH88_15885: ABC transporter ATP-binding protein [K18890]
- BBH88_01640: multidrug ABC transporter permease [K18104; EC 7.6.2.2]
- BBH88_06430: ABC transporter ATP-binding protein [K18887]
- BBH88_17975: multidrug ABC transporter ATP-binding protein [K18887]
- BBH88_06435: multidrug ABC transporter ATP-binding protein [K18888]
- BBH88_17970: ABC transporter [K18888]
- BBH88_00665: thiol reductant ABC exporter subunit CydC [K16012]
- BBH88_00670: thiol reductant ABC exporter subunit CydD [K16013]
- BBH88_04415: elongation factor 3 [K18231]
